One subsystem of EMBL GEMs Mycoplasma yeatsii GM274B, a genome-scale metabolic model of Mycoplasma yeatsii GM274B: 5 reactions and 2 genes.
The model file names no subsystems; reactions are grouped by the subsystem or pathway that their identifiers have in BiGG, VMH, KEGG or MetaCyc, so a group may be only a fragment of its pathway.

- 7,8-Dihydrofolate + NADP+ <=> NADPH + Folate in the cytosol. Dihydrofolate reductase, encoded by WP_042733392.1.
- ATP + Formate + 5,6,7,8-Tetrahydrofolate => 10-Formyltetrahydrofolate + ADP + Phosphate in the cytosol. Formate-tetrahydrofolate ligase (EC 6.3.4.3), encoded by WP_042733170.1.
- H2O + 5,10-Methenyltetrahydrofolate <=> 10-Formyltetrahydrofolate + H+ in the cytosol. Methenyltetrahydrofolate cyclohydrolase (EC 3.5.4.9), encoded by WP_042733170.1.
- 5,10-Methylenetetrahydrofolate + NADP+ <=> 5,10-Methenyltetrahydrofolate + NADPH in the cytosol. Methylenetetrahydrofolate dehydrogenase (NADP) (EC 1.5.1.5), encoded by WP_042733170.1.
- 5,10-Methylenetetrahydrofolate + NAD+ => 5,10-Methenyltetrahydrofolate + NADH in the cytosol. Methylenetetrahydrofolate dehydrogenase  NAD (EC 1.5.1.15), encoded by WP_042733170.1.

Subsystem: Folate Metabolism